A KEGG organism pathway
Organism: Xanthomonas theicola (Prokaryotes > Bacteria > other Gammaproteobacteria > Xanthomonas)
Genes are placed on KEGG's reference pathway by orthology. The organism may not use every step.
Only part of this genome's gene assignments is listed here.

Reaction sequence 1:
1. D-Galactonate => 2-Dehydro-3-deoxy-D-galactonate. D-Galactonate <=> 2-Dehydro-3-deoxy-D-galactonate + H2O (R03033, EC 4.2.1.6). Catalysed by galactonate dehydratase: dgoD (G4Q83_10560).
2. 2-Dehydro-3-deoxy-D-galactonate => 2-Dehydro-3-deoxy-6-phospho-D-galactonate. ATP + 2-Dehydro-3-deoxy-D-galactonate <=> ADP + 2-Dehydro-3-deoxy-6-phospho-D-galactonate (R03387, EC 2.7.1.58). Catalysed by 2-dehydro-3-deoxygalactonokinase: G4Q83_10570.
3. 2-Dehydro-3-deoxy-6-phospho-D-galactonate => D-Glyceraldehyde 3-phosphate. 2-Dehydro-3-deoxy-6-phospho-D-galactonate <=> Pyruvate + D-Glyceraldehyde 3-phosphate (R01064, EC 4.1.2.21). Catalysed by 2-dehydro-3-deoxyphosphogalactonate aldolase: G4Q83_10555.
4. D-Glyceraldehyde 3-phosphate => 3-Phospho-D-glyceroyl phosphate. D-Glyceraldehyde 3-phosphate + Orthophosphate + NAD+ <=> 3-Phospho-D-glyceroyl phosphate + NADH + H+ (R01061, EC 1.2.1.12). Catalysed by glyceraldehyde 3-phosphate dehydrogenase (phosphorylating): gap (G4Q83_15080).
5. 3-Phospho-D-glyceroyl phosphate => 3-Phospho-D-glycerate. ATP + 3-Phospho-D-glycerate <=> ADP + 3-Phospho-D-glyceroyl phosphate (R01512, EC 2.7.2.3). Catalysed by phosphoglycerate kinase: G4Q83_15045.

Reaction sequence 2 (genes listed for only part of it):
1. D-Galactose <=> alpha-D-Galactose (R10619, EC 5.1.3.3). Catalysed by aldose 1-epimerase: G4Q83_06460.
2. alpha-D-Galactose => alpha-D-Galactose 1-phosphate. Reaction R01092.
3. alpha-D-Galactose 1-phosphate + UDP-glucose <=> UDP-alpha-D-galactose + D-Glucose 1-phosphate. Reaction R00955.
4. UDP-alpha-D-galactose <=> UDP-glucose. UDP-glucose <=> UDP-alpha-D-galactose (R00291, EC 5.1.3.2). Catalysed by UDP-glucose 4-epimerase: G4Q83_10405.

Further reactions:
- D-Tagatose 6-phosphate <=> D-Tagatose 1,6-bisphosphate. D-Tagatose 6-phosphate + ATP <=> D-Tagatose 1,6-bisphosphate + ADP (R03236, EC 2.7.1.11). Catalysed by ATP-dependent phosphofructokinase / diphosphate-dependent phosphofructokinase: G4Q83_16055.
- alpha-D-Glucose <=> alpha-D-Glucose 6-phosphate. ATP + alpha-D-Glucose <=> ADP + alpha-D-Glucose 6-phosphate (R01786, EC 2.7.1.2). Catalysed by glucokinase: G4Q83_03385, G4Q83_12895.
- Galactan => D-Galactose. Galactan + H2O <=> D-Galactose + Galactan (R01105, EC 3.2.1.23). Catalysed by beta-galactosidase: G4Q83_03330, G4Q83_21405.
- D-Glucose 1-phosphate <=> UDP-glucose. UTP + D-Glucose 1-phosphate <=> Diphosphate + UDP-glucose (R00289, EC 2.7.7.9). Catalysed by UTP--glucose-1-phosphate uridylyltransferase: galU (G4Q83_08225).
- D-Glucose 1-phosphate <=> alpha-D-Glucose 6-phosphate (R00959, EC 5.4.2.2). Catalysed by phosphomannomutase / phosphoglucomutase: G4Q83_14390, G4Q83_20705.

The pathway described above: Galactose metabolism - Xanthomonas theicola
KEGG pathway xth00052
Class: Metabolism > Carbohydrate metabolism

Modules complete in this genome:
- Galactonate degradation, De Ley-Doudoroff pathway, galactonate => glycerate-3P (M00552)
